Arginine biosynthesis - Bdellovibrio bacteriovorus Tiberius
KEGG pathway bbat00220
Organism: Bdellovibrio bacteriovorus Tiberius (Prokaryotes > Bacteria > Bdellovibrionota > Bdellovibrio)
Projected from a reference pathway through KEGG orthologs, so not all of it need apply to this organism.
Class: Metabolism > Amino acid metabolism

Reactions
  Ammonia => L-Glutamine. ATP + L-Glutamate + Ammonia <=> ADP + Orthophosphate + L-Glutamine (R00253, EC 6.3.1.2). Catalysed by glutamine synthetase: glnA (Bdt_0263).
  L-Glutamine => Carbamoyl phosphate. 2 ATP + L-Glutamine + HCO3- + H2O <=> 2 ADP + Orthophosphate + L-Glutamate + Carbamoyl phosphate (R00575, EC 6.3.5.5). Catalysed by carbamoyl-phosphate synthase large subunit: carB (Bdt_0816), Bdt_1666; carbamoyl-phosphate synthase small subunit: carA (Bdt_0814).
  L-Glutamate <=> Ammonia. L-Glutamate + NAD+ + H2O <=> 2-Oxoglutarate + Ammonia + NADH + H+ (R00243, EC 1.4.1.3). Catalysed by glutamate dehydrogenase (NAD(P)+): Bdt_0683.
  L-Glutamate <=> Ammonia. L-Glutamate + NADP+ + H2O <=> 2-Oxoglutarate + Ammonia + NADPH + H+ (R00248, EC 1.4.1.3). Catalysed by glutamate dehydrogenase (NAD(P)+): Bdt_0683.
  L-Glutamine => Ammonia. L-Glutamine + H2O <=> L-Glutamate + Ammonia (R00256, EC 3.5.1.2, 6.3.5.5). Catalysed by carbamoyl-phosphate synthase large subunit: carB, Bdt_1666; carbamoyl-phosphate synthase small subunit: carA; phosphoribosylformylglycinamidine synthase subunit PurQ / glutaminase: purQ (Bdt_2936).
  2-Oxoglutarate => L-Glutamate. L-Aspartate + 2-Oxoglutarate <=> Oxaloacetate + L-Glutamate (R00355, EC 2.6.1.1). Catalysed by aspartate aminotransferase: aspC (Bdt_0594).
